Pathway: Mismatch repair - Maioricimonas rarisocia
KEGG pathway mri03430
Organism: Maioricimonas rarisocia (Prokaryotes > Bacteria > Planctomycetota > Maioricimonas)
Genes are placed on KEGG's reference pathway by orthology. The organism may not use every step.
Class: Genetic Information Processing > Replication and repair

DNA mismatch repair (MMR) is a highly conserved biological pathway that plays a key role in maintaining genomic stability. MMR corrects DNA mismatches generated during DNA replication, thereby preventing mutations from becoming permanent in dividing cells. MMR also suppresses homologous recombination and was recently shown to play a role in DNA damage signaling. Defects in MMR are associated with genome-wide instability, predisposition to certain types of cancer including HNPCC, resistance to certain chemotherapeutic agents, and abnormalities in meiosis and sterility in mammalian systems. The Escherichia coli MMR pathway has been extensively studied and is well characterized. In E. coli, the mismatch-activated MutS-MutL-ATP complex licenses MutH to incise the nearest unmethylated GATC sequence. UvrD and an exonuclease generate a gap. This gap is filled by pol III and DNA ligase. The GATC sites are then methylated by Dam. Several human MMR proteins have been identified based on their homology to E. coli MMR proteins. These include human homologs of MutS and MutL. Although E. coli MutS and MutL proteins are homodimers, human MutS and MutL homologs are heterodimers. The role of hemimethylated dGATC sites as a signal for strand discrimination is not conserved from E. coli to human. Human MMR is presumed to be nick-directed in vivo, and is thought to discriminate daughter and template strands using a strand-specific nick.

Genes:
  mutS (Mal4_12420): DNA mismatch repair protein MutS [K03555]
  mutL (Mal4_08380): DNA mismatch repair protein MutL [K03572]
  uvrD (Mal4_21890): DNA helicase II [K03657; EC 5.6.2.4]
  pcrA_1 (Mal4_24830): ATP-dependent DNA helicase PcrA [K03657; EC 5.6.2.4]
  Mal4_28460: DNA-dependent helicase II [K03657; EC 5.6.2.4]
  pcrA_2 (Mal4_28840): ATP-dependent DNA helicase PcrA [K03657; EC 5.6.2.4]
  xseA (Mal4_35180): Exodeoxyribonuclease 7 large subunit [K03601; EC 3.1.11.6]
  xseB (Mal4_23620): Exodeoxyribonuclease 7 small subunit [K03602; EC 3.1.11.6]
  recJ (Mal4_28310): Single-stranded-DNA-specific exonuclease RecJ [K07462; EC 3.1.-.-]
  ssb (Mal4_14180): Single-stranded DNA-binding protein [K03111]
  dnaE (Mal4_32020): DNA polymerase III subunit alpha [K02337; EC 2.7.7.7]
  dnaN (Mal4_00020): DNA polymerase III subunit beta [K02338; EC 2.7.7.7]
  dnaX_1 (Mal4_27660): DNA polymerase III subunit tau [K02343; EC 2.7.7.7]
  Mal4_13980: DNA polymerase III subunit delta [K02340; EC 2.7.7.7]
  dnaX_2 (Mal4_53670): DNA polymerase III subunit tau [K02341; EC 2.7.7.7]
  polC (Mal4_51630): DNA polymerase III PolC-type [K02342; EC 2.7.7.7]
  ligA (Mal4_43930): DNA ligase [K01972; EC 6.5.1.2]
